EMBL GEMs Paracoccus alcaliphilus DSM 8512: Cysteine Metabolism
Organism: Paracoccus alcaliphilus DSM 8512
10 reactions and 18 genes.
The model file names no subsystems; reactions are grouped by the subsystem or pathway that their identifiers have in BiGG, VMH, KEGG or MetaCyc, so a group may be only a fragment of its pathway.

- Cys-Gly + H2O -> L-Cysteine + Glycine in the cytosol. Alanyl aminopeptidase (cys-gly) (EC 3.4.13.18), encoded by WP_090613952.1 or WP_090614148.1 or WP_090614715.1.
- L-Cysteine + H2O -> Hydrogen sulfide + Ammonium + Pyruvate in the cytosol. Cysteine Desulfhydrase (EC 4.4.1.8), encoded by WP_090616753.1.
- O-Acetyl-L-serine + Hydrogen sulfide -> Acetate + L-Cysteine + H+ in the cytosol. Cysteine synthase (EC 2.5.1.65), encoded by WP_090614049.1 or WP_090616669.1.
- ATP + GTP + H2O + Sulfate -> Adenosine 5'-phosphosulfate + GDP + Phosphate + Diphosphate in the cytosol. Sulfate adenyltransferase (EC 2.7.7.4), encoded by WP_090616862.1 or (WP_090610941.1 and WP_090611391.1).
- Adenosine 5'-phosphosulfate + ATP -> ADP + H+ + 3'-Phosphoadenylyl sulfate in the cytosol. Adenylyl-sulfate kinase (EC 2.7.1.25), no gene assigned.
- 3'-Phosphoadenylyl sulfate + Reduced thioredoxin -> 2 H+ + Adenosine 3',5'-bisphosphate + Sulfite + Oxidized thioredoxin in the cytosol. Phosphoadenylyl-sulfate reductase (thioredoxin) (EC 1.8.4.8), encoded by WP_090611040.1 or WP_090611086.1 or WP_090611133.1.
- H2O + Adenosine 3',5'-bisphosphate -> AMP + Phosphate in the cytosol. 3',5'-bisphosphate nucleotidase (EC 3.1.3.7), encoded by WP_090611997.1 or WP_090614437.1.
- Glutaredoxin (reduced) + 3'-Phosphoadenylyl sulfate -> Glutaredoxin (oxidized) + 2 H+ + Adenosine 3',5'-bisphosphate + Sulfite in the cytosol. Phosphoadenylyl-sulfate reductase (glutaredoxin) (EC 1.8.4.8), encoded by WP_090610633.1.
- Acetyl-CoA + L-Serine <-> O-Acetyl-L-serine + CoA in the cytosol. Serine O-acetyltransferase (EC 2.3.1.30), encoded by WP_090610401.1 or WP_090611074.1.
- O-Acetyl-L-serine + Thiosulfate -> Acetate + S-Sulfo-L-cysteine in the cytosol. O-acetyl-L-serine sulfhydrylase (EC 2.5.1.47), encoded by WP_090612318.1.